Clusters of the STRING functional association network
Organism: Panicum hallii var. hallii

Mixed, incl. Protein CHUP1-like, and Neprosin: GQ55_9G160000, GQ55_7G103100, GQ55_7G215400, GQ55_5G227100, GQ55_4G281500, GQ55_1G382000
Mixed, incl. Ion transport protein, and ProlycopenC2 and GRAM domain-containing protein At1g03370/At5g50170-like: GQ55_9G078400, GQ55_9G148500, GQ55_9G346400, GQ55_8G042900, GQ55_8G046200, GQ55_8G258300, GQ55_7G084000, GQ55_7G305100, GQ55_6G067900, GQ55_6G236900, GQ55_5G130000, GQ55_5G134300, GQ55_5G192000, GQ55_5G196300, GQ55_5G196100, GQ55_5G206100, GQ55_5G453900, GQ55_4G088600, GQ55_4G129300, GQ55_4G237800, GQ55_4G291000, GQ55_4G311700, GQ55_4G324800, GQ55_3G127100, GQ55_3G160000, GQ55_3G278000, GQ55_3G404700, GQ55_3G474100, GQ55_2G353000, GQ55_1G069300, GQ55_1G074500, GQ55_1G116600, GQ55_1G116700, GQ55_1G277300, GQ55_1G307400, GQ55_1G407800
Mixed, incl. Ion transport protein, and ProlycopenC2 and GRAM domain-containing protein At1g03370/At5g50170-like: GQ55_9G078400, GQ55_9G148500, GQ55_9G346400, GQ55_8G042900, GQ55_8G046200, GQ55_8G258300, GQ55_7G084000, GQ55_7G305100, GQ55_6G067900, GQ55_6G236900, GQ55_5G134300, GQ55_5G196300, GQ55_5G196100, GQ55_5G206100, GQ55_5G453900, GQ55_4G088600, GQ55_4G129300, GQ55_4G237800, GQ55_4G311700, GQ55_4G324800, GQ55_3G127100, GQ55_3G160000, GQ55_3G278000, GQ55_3G404700, GQ55_3G474100, GQ55_2G353000, GQ55_1G074500, GQ55_1G116600, GQ55_1G277300, GQ55_1G307400, GQ55_1G407800
Ion transport protein, and Leucine-rich repeat, typical subtype: GQ55_9G078400, GQ55_8G042900, GQ55_8G046200, GQ55_8G258300, GQ55_7G305100, GQ55_6G067900, GQ55_5G134300, GQ55_5G196300, GQ55_5G196100, GQ55_4G324800, GQ55_3G474100, GQ55_1G277300, GQ55_1G307400, GQ55_1G407800
Ion transport protein, and Leucine-rich repeat, typical subtype: GQ55_8G042900, GQ55_8G046200, GQ55_7G305100, GQ55_5G196300, GQ55_5G196100, GQ55_1G277300, GQ55_1G307400, GQ55_1G407800
Mixed, incl. ProlycopenC2 and GRAM domain-containing protein At1g03370/At5g50170-like, and Ion transport protein: GQ55_9G148500, GQ55_9G346400, GQ55_7G084000, GQ55_6G236900, GQ55_5G206100, GQ55_5G453900, GQ55_4G088600, GQ55_4G237800, GQ55_3G160000, GQ55_3G278000, GQ55_3G404700, GQ55_2G353000, GQ55_1G074500, GQ55_1G116600
ProlycopenC2 and GRAM domain-containing protein At1g03370/At5g50170-like, and Ion transport protein: GQ55_9G148500, GQ55_5G206100, GQ55_4G088600, GQ55_2G353000, GQ55_1G074500
Mixed, incl. ProlycopenC2 and GRAM domain-containing protein At1g03370/At5g50170-like, and Protein CHUP1-like: GQ55_9G346400, GQ55_5G453900, GQ55_4G237800, GQ55_3G160000, GQ55_3G278000
Mixed, incl. Xyloglucan fucosyltransferase, and KSRP (KHSRP) binds and destabilizes mRNA: GQ55_9G543300, GQ55_9G621500, GQ55_8G005100, GQ55_8G005400, GQ55_8G005300, GQ55_8G088600, GQ55_8G088700, GQ55_7G175100, GQ55_7G333400, GQ55_6G010700, GQ55_6G151400, GQ55_6G205100, GQ55_5G012100, GQ55_5G105900, GQ55_5G222600, GQ55_5G382800, GQ55_4G127000, GQ55_4G263000, GQ55_4G270700, GQ55_4G296500, GQ55_4G296400, GQ55_4G353800, GQ55_3G004400, GQ55_3G004500, GQ55_3G114600, GQ55_3G169700, GQ55_3G179300, GQ55_3G302200, GQ55_3G309700, GQ55_3G468500, GQ55_2G091800, GQ55_2G133900, GQ55_2G279900, GQ55_1G090000, GQ55_1G360400, GQ55_1G360500, GQ55_1G400500, GQ55_1G400400
Mixed, incl. KSRP (KHSRP) binds and destabilizes mRNA, and Xyloglucan fucosyltransferase: GQ55_9G543300, GQ55_9G621500, GQ55_8G005100, GQ55_8G005300, GQ55_7G175100, GQ55_7G333400, GQ55_6G010700, GQ55_6G151400, GQ55_6G205100, GQ55_5G012100, GQ55_5G105900, GQ55_5G382800, GQ55_4G127000, GQ55_4G263000, GQ55_4G296400, GQ55_4G353800, GQ55_3G004400, GQ55_3G004500, GQ55_3G114600, GQ55_3G169700, GQ55_3G179300, GQ55_3G302200, GQ55_3G309700, GQ55_3G468500, GQ55_2G133900, GQ55_2G279900, GQ55_1G090000, GQ55_1G360400, GQ55_1G360500, GQ55_1G400500, GQ55_1G400400
Mixed, incl. Xyloglucan fucosyltransferase, and Trichome birefringence-like family: GQ55_9G543300, GQ55_9G621500, GQ55_8G005100, GQ55_8G005300, GQ55_7G333400, GQ55_5G105900, GQ55_5G382800, GQ55_4G127000, GQ55_4G263000, GQ55_4G296400, GQ55_4G353800, GQ55_3G004400, GQ55_3G004500, GQ55_3G114600, GQ55_3G169700, GQ55_3G302200, GQ55_2G279900, GQ55_1G360400, GQ55_1G360500, GQ55_1G400500, GQ55_1G400400
Mixed, incl. Xyloglucan fucosyltransferase, and Rubber elongation factor: GQ55_9G543300, GQ55_9G621500, GQ55_8G005100, GQ55_5G105900, GQ55_4G127000, GQ55_4G263000, GQ55_3G114600, GQ55_3G169700, GQ55_3G302200, GQ55_2G279900, GQ55_1G400500, GQ55_1G400400
Mixed, incl. Rubber elongation factor, and AT1G29970-like: GQ55_4G127000, GQ55_3G114600, GQ55_3G169700, GQ55_3G302200, GQ55_2G279900
Trichoblast maturation, and Trichome birefringence-like family: GQ55_8G005300, GQ55_5G382800, GQ55_3G004400, GQ55_1G360400, GQ55_1G360500
KSRP (KHSRP) binds and destabilizes mRNA: GQ55_6G010700, GQ55_6G151400, GQ55_5G012100, GQ55_3G179300, GQ55_1G090000
Mixed, incl. Plant-type cell wall modification, and Protein EXORDIUM-like: GQ55_8G005400, GQ55_8G088600, GQ55_8G088700, GQ55_5G222600, GQ55_4G270700, GQ55_4G296500, GQ55_2G091800
Mixed, incl. Protein CHUP1-like, and Protein of unknown function DUF4787: GQ55_9G184100, GQ55_9G383300, GQ55_9G440700, GQ55_9G511300, GQ55_9G560200, GQ55_8G104700, GQ55_7G147400, GQ55_7G159000, GQ55_7G180900, GQ55_7G201600, GQ55_5G115100, GQ55_5G138000, GQ55_5G215900, GQ55_5G360500, GQ55_5G366900, GQ55_4G196600, GQ55_3G162400, GQ55_2G421000, GQ55_1G420500
Mixed, incl. Protein of unknown function DUF4787, and Protein CHUP1-like: GQ55_9G184100, GQ55_9G383300, GQ55_9G440700, GQ55_9G560200, GQ55_7G159000, GQ55_7G201600, GQ55_5G138000, GQ55_5G215900, GQ55_4G196600, GQ55_3G162400, GQ55_1G420500
Mixed, incl. Petal morphogenesis, and Protein of unknown function DUF3537: GQ55_7G159000, GQ55_5G215900, GQ55_4G196600, GQ55_3G162400, GQ55_1G420500
Mixed, incl. Telomere repeat-binding protein, plant, and T-complex 11: GQ55_9G511300, GQ55_8G104700, GQ55_7G147400, GQ55_7G180900, GQ55_2G421000
Mixed, incl. Protein of unknown function DUF2985, and Non-membrane spanning protein tyrosine kinase activity: GQ55_9G055700, GQ55_9G055500, GQ55_9G112100, GQ55_9G384400, GQ55_9G451700, GQ55_9G461000, GQ55_9G460900, GQ55_9G466600, GQ55_9G460700, GQ55_9G592300, GQ55_8G002800, GQ55_8G007300, GQ55_7G159100, GQ55_7G230100, GQ55_7G244400, GQ55_7G250300, GQ55_6G026600, GQ55_5G013300, GQ55_5G109100, GQ55_5G124600, GQ55_5G132800, GQ55_5G245200, GQ55_5G396800, GQ55_5G454800, GQ55_5G499100, GQ55_4G131900, GQ55_4G301500, GQ55_3G001700, GQ55_3G006100, GQ55_3G006000, GQ55_3G102800, GQ55_3G181400, GQ55_3G181600, GQ55_3G232300, GQ55_3G423900, GQ55_2G027200, GQ55_2G034500, GQ55_2G035100, GQ55_2G100000, GQ55_2G105700, GQ55_2G117100, GQ55_2G134500, GQ55_2G200600, GQ55_2G273100, GQ55_2G276000, GQ55_2G287400, GQ55_2G287300, GQ55_2G328600, GQ55_2G381700, GQ55_2G419400, GQ55_2G451600, GQ55_2G454700, GQ55_1G096300, GQ55_1G295100, GQ55_1G340000, GQ55_1G413600
Mixed, incl. Protein of unknown function DUF2985, and Non-membrane spanning protein tyrosine kinase activity: GQ55_9G055700, GQ55_9G055500, GQ55_9G112100, GQ55_9G384400, GQ55_9G451700, GQ55_9G461000, GQ55_9G460900, GQ55_9G466600, GQ55_9G460700, GQ55_9G592300, GQ55_8G002800, GQ55_8G007300, GQ55_7G159100, GQ55_7G230100, GQ55_7G244400, GQ55_7G250300, GQ55_6G026600, GQ55_5G013300, GQ55_5G109100, GQ55_5G124600, GQ55_5G132800, GQ55_5G245200, GQ55_5G396800, GQ55_5G454800, GQ55_5G499100, GQ55_4G131900, GQ55_3G001700, GQ55_3G006100, GQ55_3G006000, GQ55_3G102800, GQ55_3G232300, GQ55_2G027200, GQ55_2G034500, GQ55_2G035100, GQ55_2G105700, GQ55_2G134500, GQ55_2G200600, GQ55_2G273100, GQ55_2G276000, GQ55_2G287400, GQ55_2G287300, GQ55_2G328600, GQ55_2G381700, GQ55_2G419400, GQ55_2G454700, GQ55_1G096300, GQ55_1G295100, GQ55_1G340000, GQ55_1G413600
Mixed, incl. Protein of unknown function DUF2985, and Non-membrane spanning protein tyrosine kinase activity: GQ55_9G055700, GQ55_9G055500, GQ55_9G112100, GQ55_9G384400, GQ55_9G451700, GQ55_9G461000, GQ55_9G460900, GQ55_9G466600, GQ55_9G460700, GQ55_9G592300, GQ55_8G002800, GQ55_8G007300, GQ55_7G159100, GQ55_7G230100, GQ55_7G244400, GQ55_7G250300, GQ55_6G026600, GQ55_5G013300, GQ55_5G132800, GQ55_5G245200, GQ55_5G396800, GQ55_5G454800, GQ55_5G499100, GQ55_4G131900, GQ55_3G001700, GQ55_3G006000, GQ55_3G102800, GQ55_3G232300, GQ55_2G027200, GQ55_2G035100, GQ55_2G105700, GQ55_2G134500, GQ55_2G200600, GQ55_2G273100, GQ55_2G276000, GQ55_2G287400, GQ55_2G287300, GQ55_2G328600, GQ55_2G419400, GQ55_2G454700, GQ55_1G096300, GQ55_1G295100
Mixed, incl. Protein of unknown function DUF2985, and Non-membrane spanning protein tyrosine kinase activity: GQ55_9G055700, GQ55_9G055500, GQ55_9G112100, GQ55_9G451700, GQ55_9G460900, GQ55_9G466600, GQ55_9G460700, GQ55_9G592300, GQ55_8G002800, GQ55_8G007300, GQ55_7G159100, GQ55_7G244400, GQ55_7G250300, GQ55_6G026600, GQ55_5G132800, GQ55_5G245200, GQ55_5G396800, GQ55_5G454800, GQ55_4G131900, GQ55_3G001700, GQ55_3G006000, GQ55_3G102800, GQ55_3G232300, GQ55_2G027200, GQ55_2G035100, GQ55_2G200600, GQ55_2G287400, GQ55_2G287300, GQ55_2G419400, GQ55_2G454700, GQ55_1G096300, GQ55_1G295100
Mixed, incl. Protein of unknown function DUF2985, and Non-membrane spanning protein tyrosine kinase activity: GQ55_9G055500, GQ55_9G112100, GQ55_9G451700, GQ55_9G460900, GQ55_9G460700, GQ55_9G592300, GQ55_8G002800, GQ55_8G007300, GQ55_7G159100, GQ55_6G026600, GQ55_5G132800, GQ55_5G245200, GQ55_5G454800, GQ55_4G131900, GQ55_3G006000, GQ55_3G102800, GQ55_3G232300, GQ55_2G027200, GQ55_2G035100, GQ55_2G200600, GQ55_2G287400, GQ55_2G287300, GQ55_2G419400, GQ55_2G454700, GQ55_1G096300
Mixed, incl. Protein of unknown function DUF2985, and Non-membrane spanning protein tyrosine kinase activity: GQ55_9G055500, GQ55_9G451700, GQ55_9G460700, GQ55_9G592300, GQ55_8G002800, GQ55_6G026600, GQ55_5G132800, GQ55_5G245200, GQ55_5G454800, GQ55_4G131900, GQ55_3G006000, GQ55_3G102800, GQ55_3G232300, GQ55_2G027200, GQ55_2G035100, GQ55_2G200600, GQ55_2G287300, GQ55_2G419400, GQ55_2G454700, GQ55_1G096300
Mixed, incl. Protein of unknown function DUF2985, and Zinc finger protein JAGGED/STAMENLESS 1-like: GQ55_9G055500, GQ55_9G460700, GQ55_8G002800, GQ55_6G026600, GQ55_5G132800, GQ55_5G245200, GQ55_4G131900, GQ55_3G006000, GQ55_3G102800, GQ55_2G027200, GQ55_2G200600, GQ55_2G287300, GQ55_2G419400, GQ55_2G454700, GQ55_1G096300
Mixed, incl. BZR family, and Sesquiterpene biosynthetic process: GQ55_9G460700, GQ55_8G002800, GQ55_6G026600, GQ55_5G132800, GQ55_2G200600, GQ55_2G287300, GQ55_2G419400, GQ55_1G096300
Mixed, incl. Protein of unknown function (DUF1644), and Protein of unknown function DUF2985: GQ55_9G055500, GQ55_5G245200, GQ55_4G131900, GQ55_3G006000, GQ55_3G102800, GQ55_2G027200, GQ55_2G454700
Mixed, incl. Sesquiterpene biosynthetic process, and 1,3-beta-D-glucan synthase complex: GQ55_9G451700, GQ55_9G592300, GQ55_5G454800, GQ55_3G232300, GQ55_2G035100
Mixed, incl. Endosulphine, and Protein of unknown function DUF2985: GQ55_9G112100, GQ55_9G460900, GQ55_8G007300, GQ55_7G159100, GQ55_2G287400
Mixed, incl. Sesquiterpene biosynthetic process, and Domain of unknown function (DUF3598): GQ55_9G055700, GQ55_9G466600, GQ55_7G250300, GQ55_3G001700, GQ55_1G295100
Mixed, incl. Uncharacterized membrane protein At1g16860-like, and BZR family: GQ55_7G230100, GQ55_5G013300, GQ55_5G499100, GQ55_2G134500, GQ55_2G273100
Mixed, incl. Protein of unknown function DUF2985, and CCAAT/enhancer-binding protein C/EBP: GQ55_5G109100, GQ55_5G124600, GQ55_3G006100, GQ55_2G034500, GQ55_2G381700, GQ55_1G413600
Mixed, incl. delta4-3-oxosteroid 5beta-reductase activity, and Plant calmodulin-binding domain: GQ55_9G433400, GQ55_9G601200, GQ55_8G045700, GQ55_8G188700, GQ55_7G077400, GQ55_3G084100, GQ55_2G080500
Mixed, incl. High-affinity nitrate transporter, and Etioplast membrane: GQ55_4G011000, GQ55_3G086700, GQ55_2G406600, GQ55_1G285300, GQ55_1G407000
Mixed, incl. AtDRB-like, first double-stranded RNA binding domain, plant, and Glutamine transport: GQ55_9G178100, GQ55_9G210700, GQ55_7G233000, GQ55_5G075900, GQ55_4G366400
Mixed, incl. Preprophase band, and Domain of unknown function (DUF3598): GQ55_9G070200, GQ55_9G077500, GQ55_9G102200, GQ55_9G180300, GQ55_9G436100, GQ55_9G568200, GQ55_8G102700, GQ55_7G211400, GQ55_6G055400, GQ55_5G001900, GQ55_5G512500, GQ55_4G115500, GQ55_3G089000, GQ55_3G187200, GQ55_3G471000, GQ55_3G475000, GQ55_1G035900, GQ55_1G105200, GQ55_1G294100, GQ55_1G381200
Mixed, incl. Domain of unknown function (DUF3598), and Zinc finger, RING-type, eukaryotic: GQ55_9G070200, GQ55_9G077500, GQ55_9G102200, GQ55_9G180300, GQ55_9G436100, GQ55_9G568200, GQ55_7G211400, GQ55_6G055400, GQ55_4G115500, GQ55_3G187200, GQ55_3G471000, GQ55_1G294100, GQ55_1G381200
Mixed, incl. BAP29/BAP31, transmembrane domain, and Cold-regulated 413 protein: GQ55_9G070200, GQ55_9G180300, GQ55_9G568200, GQ55_7G211400, GQ55_6G055400, GQ55_3G471000, GQ55_1G381200
